Pathway: Pyrimidine metabolism - Nocardioides okcheonensis
KEGG pathway noq00240
Organism: Nocardioides okcheonensis (Prokaryotes > Bacteria > Actinomycetota > Nocardioides)
Genes are placed on KEGG's reference pathway by orthology. The organism may not use every step.
Class: Metabolism > Nucleotide metabolism

## Pyrimidine deoxyribonucleotide biosynthesis, UDP => dTTP (module M00938, complete in this genome)
1) UDP => dUDP. dUDP + Thioredoxin disulfide + H2O <=> Thioredoxin + UDP (R02018, EC 1.17.4.1). Catalysed by ribonucleoside-diphosphate reductase alpha chain: LN652_08070, LN652_09640; ribonucleoside-diphosphate reductase beta chain: LN652_08075.
2) dUDP <=> dUTP. ATP + dUDP <=> ADP + dUTP (R02331, EC 2.7.4.6). Catalysed by nucleoside-diphosphate kinase: ndk (LN652_06880).
3) dUTP => dUMP. dUTP + H2O <=> dUMP + Diphosphate (R02100, EC 3.6.1.23). Catalysed by dUTP diphosphatase: dut (LN652_01450).
4) dUMP => dTMP. dUMP + 5,10-Methylenetetrahydrofolate <=> Dihydrofolate + dTMP (R02101, EC 2.1.1.45). Catalysed by thymidylate synthase: LN652_00540.
5) dTMP => dTDP. ATP + dTMP <=> ADP + dTDP (R02094, EC 2.7.4.9). Catalysed by dTMP kinase: tmk (LN652_15260).
6) dTDP <=> dTTP. ATP + dTDP <=> ADP + dTTP (R02093, EC 2.7.4.6). Catalysed by nucleoside-diphosphate kinase: ndk.

## Pyrimidine ribonucleotide biosynthesis, UMP => UDP/UTP,CDP/CTP (module M00052, complete in this genome)
1) UMP <=> UDP. ATP + UMP <=> ADP + UDP (R00158, EC 2.7.4.22). Catalysed by uridylate kinase: pyrH (LN652_05765).
2) UDP <=> UTP. ATP + UDP <=> ADP + UTP (R00156, EC 2.7.4.6). Catalysed by nucleoside-diphosphate kinase: ndk.
3) UTP => CTP. ATP + UTP + Ammonia <=> ADP + Orthophosphate + CTP (R00571, EC 6.3.4.2). Catalysed by CTP synthase: LN652_03260. Alternatively: ATP + UTP + L-Glutamine + H2O <=> ADP + Orthophosphate + CTP + L-Glutamate (R00573, EC 6.3.4.2). Catalysed by CTP synthase: LN652_03260.
4) CTP <=> CDP. ATP + CDP <=> ADP + CTP (R00570, EC 2.7.4.6). Catalysed by nucleoside-diphosphate kinase: ndk.

## Deoxyribonucleotide biosynthesis, ADP/GDP/CDP/UDP => dATP/dGTP/dCTP/dUTP (module M00053, complete in this genome)
1) ADP => dADP. dADP + Thioredoxin disulfide + H2O <=> Thioredoxin + ADP (R02017, EC 1.17.4.1). Catalysed by ribonucleoside-diphosphate reductase alpha chain: LN652_08070, LN652_09640; ribonucleoside-diphosphate reductase beta chain: LN652_08075.
2) dADP => dATP. ATP + dADP <=> ADP + dATP (R01137, EC 2.7.4.6). Catalysed by nucleoside-diphosphate kinase: ndk.
3) New starting compound: GDP => dGDP. dGDP + Thioredoxin disulfide + H2O <=> GDP + Thioredoxin (R02019, EC 1.17.4.1). Catalysed by ribonucleoside-diphosphate reductase alpha chain: LN652_08070, LN652_09640; ribonucleoside-diphosphate reductase beta chain: LN652_08075.
4) dGDP => dGTP. ATP + dGDP <=> ADP + dGTP (R01857, EC 2.7.4.6). Catalysed by nucleoside-diphosphate kinase: ndk.
5) New starting compound: CDP => dCDP. dCDP + Thioredoxin disulfide + H2O <=> Thioredoxin + CDP (R02024, EC 1.17.4.1). Catalysed by ribonucleoside-diphosphate reductase alpha chain: LN652_08070, LN652_09640; ribonucleoside-diphosphate reductase beta chain: LN652_08075.
6) dCDP <=> dCTP. ATP + dCDP <=> ADP + dCTP (R02326, EC 2.7.4.6). Catalysed by nucleoside-diphosphate kinase: ndk.
7) New starting compound: UDP => dUDP. Reaction R02018 (LN652_08070, LN652_09640, LN652_08075), as in step 1 of module M00938.
8) dUDP <=> dUTP. Reaction R02331 (ndk), as in step 2 of module M00938.

## De novo pyrimidine biosynthesis, glutamine (+ PRPP) => UMP (module M00051, partly present)
1) L-Glutamine => Carbamoyl phosphate. 2 ATP + L-Glutamine + HCO3- + H2O <=> 2 ADP + Orthophosphate + L-Glutamate + Carbamoyl phosphate (R00575, EC 6.3.5.5). Catalysed by carbamoyl-phosphate synthase large subunit: carB (LN652_01685); carbamoyl-phosphate synthase small subunit: carA (LN652_01680).
2) Carbamoyl phosphate => N-Carbamoyl-L-aspartate. Carbamoyl phosphate + L-Aspartate <=> Orthophosphate + N-Carbamoyl-L-aspartate (R01397, EC 2.1.3.2). Catalysed by aspartate carbamoyltransferase catalytic subunit: LN652_01645.
3) N-Carbamoyl-L-aspartate <=> (S)-Dihydroorotate. (S)-Dihydroorotate + H2O <=> N-Carbamoyl-L-aspartate (R01993, EC 3.5.2.3). Catalysed by dihydroorotase: LN652_01650.
4) (S)-Dihydroorotate <=> Orotate. (S)-Dihydroorotate + Quinone <=> Orotate + Hydroquinone (R01868, EC 1.3.5.2). Catalysed by dihydroorotate dehydrogenase: LN652_01690. Alternatively: (S)-Dihydroorotate + NAD+ <=> Orotate + H+ + NADH (R01869, EC 1.3.1.14). Catalysed by dihydroorotate dehydrogenase electron transfer subunit: LN652_01695; dihydroorotate dehydrogenase (NAD+) catalytic subunit: LN652_01700.
5) Orotate + 5-Phospho-alpha-D-ribose 1-diphosphate <=> Orotidine 5'-phosphate. Orotidine 5'-phosphate + Diphosphate <=> Orotate + 5-Phospho-alpha-D-ribose 1-diphosphate (R01870, EC 2.4.2.10). Catalysed by orotate phosphoribosyltransferase: pyrE (LN652_11175).
6) Orotidine 5'-phosphate => UMP. Orotidine 5'-phosphate <=> UMP + CO2 (R00965, EC 4.1.1.23). Catalysed by orotidine-5'-phosphate decarboxylase: pyrF (LN652_01705).

## Further reactions
* 3-Ureidopropionate => beta-Alanine. 3-Ureidopropionate + H2O <=> beta-Alanine + CO2 + Ammonia (R00905, EC 3.5.1.6). Catalysed by beta-ureidopropionase / N-carbamoyl-L-amino-acid hydrolase: LN652_11445.
* (R)-3-Ureidoisobutyrate => (R)-3-Amino-2-methylpropanoate. (R)-3-Ureidoisobutyrate + H2O <=> (R)-3-Amino-2-methylpropanoate + CO2 + Ammonia (R04666, EC 3.5.1.6). Catalysed by beta-ureidopropionase / N-carbamoyl-L-amino-acid hydrolase: LN652_11445.
* Uracil => UMP. UMP + Diphosphate <=> Uracil + 5-Phospho-alpha-D-ribose 1-diphosphate (R00966, EC 2.4.2.9). Catalysed by uracil phosphoribosyltransferase: upp (LN652_13955); pyrimidine operon attenuation protein / uracil phosphoribosyltransferase: pyrR (LN652_01640).
* UMP => Uridine. UMP + H2O <=> Uridine + Orthophosphate (R00963, EC 3.1.3.5). Catalysed by 5'-nucleotidase: LN652_00665; 5'-nucleotidase: LN652_13820.
* Barbiturate <=> 3-Oxo-3-ureidopropanoate. Barbiturate + H2O <=> 3-Oxo-3-ureidopropanoate (R02139, EC 3.5.2.1). Catalysed by barbiturase: LN652_19335.
* Uracil <=> Pseudouridine 5'-phosphate. Uracil + D-Ribose 5-phosphate <=> Pseudouridine 5'-phosphate + H2O (R01055, EC 4.2.1.70). Catalysed by pseudouridylate synthase: LN652_08055.
* 5-Methylbarbiturate <=> 3-Oxo-3-ureidoisobutyrate. 5-Methylbarbiturate + H2O <=> 3-Oxo-3-ureidoisobutyrate (R10777, EC 3.5.2.1). Catalysed by barbiturase: LN652_19335.
* dUMP => dUDP. ATP + dUMP <=> ADP + dUDP (R02098, EC 2.7.4.9). Catalysed by dTMP kinase: tmk.
* dUMP => Deoxyuridine. dUMP + H2O <=> Deoxyuridine + Orthophosphate (R02102, EC 3.1.3.5). Catalysed by 5'-nucleotidase: LN652_00665; 5'-nucleotidase: LN652_13820.
* Deoxyuridine => dUMP. ATP + Deoxyuridine <=> ADP + dUMP (R02099, EC 2.7.1.21). Catalysed by thymidine kinase: LN652_01385.
* Deoxyuridine <=> Uracil. Deoxyuridine + Orthophosphate <=> Uracil + 2-Deoxy-D-ribose 1-phosphate (R02484, EC 2.4.2.4). Catalysed by thymidine phosphorylase: LN652_18295.
* dTMP => Thymidine. dTMP + H2O <=> Thymidine + Orthophosphate (R01569, EC 3.1.3.5). Catalysed by 5'-nucleotidase: LN652_00665; 5'-nucleotidase: LN652_13820.
* Thymidine => dTMP. ATP + Thymidine <=> ADP + dTMP (R01567, EC 2.7.1.21). Catalysed by thymidine kinase: LN652_01385.
* Thymidine <=> Thymine + 2-Deoxy-D-ribose 1-phosphate. Thymidine + Orthophosphate <=> Thymine + 2-Deoxy-D-ribose 1-phosphate (R01570, EC 2.4.2.4). Catalysed by thymidine phosphorylase: LN652_18295.
* dTTP => dTMP. dTTP + H2O <=> dTMP + Diphosphate (R11323, EC 3.6.1.-). Catalysed by nucleoside triphosphate pyrophosphatase: LN652_18585.
* UTP => UMP. UTP + H2O <=> UMP + Diphosphate (R00662, EC 3.6.1.-). Catalysed by nucleoside triphosphate pyrophosphatase: LN652_18585.
* CTP => CMP. CTP + H2O <=> CMP + Diphosphate (R00515, EC 3.6.1.-). Catalysed by nucleoside triphosphate pyrophosphatase: LN652_18585.
* CMP => Cytidine. CMP + H2O <=> Cytidine + Orthophosphate (R00511, EC 3.1.3.5). Catalysed by 5'-nucleotidase: LN652_00665; 5'-nucleotidase: LN652_13820.
* CMP <=> CDP. ATP + CMP <=> ADP + CDP (R00512, EC 2.7.4.25). Catalysed by CMP/dCMP kinase: cmk (LN652_03185).
* dCMP => dUMP. dCMP + H2O <=> dUMP + Ammonia (R01663, EC 3.5.4.12). Catalysed by dCMP deaminase: LN652_06465.
* dCMP => Deoxycytidine. dCMP + H2O <=> Deoxycytidine + Orthophosphate (R01664, EC 3.1.3.5). Catalysed by 5'-nucleotidase: LN652_00665; 5'-nucleotidase: LN652_13820.
* dCMP <=> dCDP. ATP + dCMP <=> ADP + dCDP (R01665, EC 2.7.4.25). Catalysed by CMP/dCMP kinase: cmk.
* 2'-Deoxy-5-hydroxymethylcytidine-5'-diphosphate => 2'-Deoxy-5-hydroxymethylcytidine-5'-triphosphate. 2'-Deoxy-5-hydroxymethylcytidine-5'-diphosphate + ATP <=> 2'-Deoxy-5-hydroxymethylcytidine-5'-triphosphate + ADP (R00139, EC 2.7.4.6). Catalysed by nucleoside-diphosphate kinase: ndk.
* Deoxycytidine => Deoxyuridine. Deoxycytidine + H2O <=> Deoxyuridine + Ammonia (R02485, EC 3.5.4.5). Catalysed by cytidine deaminase: LN652_18290.
* dCTP => dUTP. dCTP + H2O <=> dUTP + Ammonia (R02325, EC 3.5.4.13). Catalysed by dCTP deaminase: dcd (LN652_11650).
* Cytidine => Uridine. Cytidine + H2O <=> Uridine + Ammonia (R01878, EC 3.5.4.5). Catalysed by cytidine deaminase: LN652_18290.
* 2',3'-Cyclic UMP => 3'-UMP. 2',3'-Cyclic UMP + H2O <=> 3'-UMP (R03538, EC 3.1.4.16). Catalysed by 2',3'-cyclic-nucleotide 2'-phosphodiesterase / 3'-nucleotidase: LN652_21455.
* 3'-UMP => Uridine. 3'-UMP + H2O <=> Uridine + Orthophosphate (R01877, EC 3.1.3.6). Catalysed by 2',3'-cyclic-nucleotide 2'-phosphodiesterase / 3'-nucleotidase: LN652_21455.
* 2',3'-Cyclic CMP => 3'-CMP. 2',3'-Cyclic CMP + H2O <=> 3'-CMP (R03929, EC 3.1.4.16). Catalysed by 2',3'-cyclic-nucleotide 2'-phosphodiesterase / 3'-nucleotidase: LN652_21455.
* 3'-CMP => Cytidine. 3'-CMP + H2O <=> Cytidine + Orthophosphate (R02370, EC 3.1.3.6). Catalysed by 2',3'-cyclic-nucleotide 2'-phosphodiesterase / 3'-nucleotidase: LN652_21455.

## Modules complete in this genome
* Pyrimidine ribonucleotide biosynthesis, UMP => UDP/UTP,CDP/CTP (M00052)
* Deoxyribonucleotide biosynthesis, ADP/GDP/CDP/UDP => dATP/dGTP/dCTP/dUTP (M00053)
* Pyrimidine deoxyribonucleotide biosynthesis, UDP => dTTP (M00938)
